EMBL GEMs Micromonospora cremea DSM 45599: genome-scale metabolic model of Micromonospora cremea DSM 45599
Built automatically with CarveMe from the RefSeq genome (Machado et al. 2018, PMID 30192979).

The model has 1691 reactions, 1208 metabolites and 1012 genes. Metabolites by compartment: cytosol 842, extracellular space 191, periplasm 175.
The model file names no subsystems; reactions are grouped by the subsystem or pathway that their identifiers have in BiGG, VMH, KEGG or MetaCyc, so a group may be only a fragment of its pathway.

Subsystems (reactions, genes):
- Exchange and demand reactions: 193, 0
- Cofactor and Prosthetic Group Biosynthesis: 123, 117
- Nucleotide Salvage Pathway: 115, 80
- Transport, Inner Membrane: 114, 86
- Alternate Carbon Metabolism: 112, 129
- Transport: 92, 93
- Glycerophospholipid metabolism: 90, 22
- Cell Envelope Biosynthesis: 87, 49
- Transport, Outer Membrane Porin: 59, 2
- Membrane Lipid Metabolism: 47, 23
- Transport, extracellular: 38, 26
- Arginine and proline metabolism: 30, 34
- Inorganic Ion Transport and Metabolism: 30, 19
- Murein Recycling: 27, 20
- Valine, leucine, and isoleucine metabolism: 20, 19
- Purine and Pyrimidine Biosynthesis: 20, 26
- Glycolysis / Gluconeogenesis: 20, 39
- Tyrosine, Tryptophan, and Phenylalanine Metabolism: 20, 20
- Reactions with no subsystem: 20, 12
- Oxidative Phosphorylation: 18, 31
- Histidine metabolism: 16, 18
- Carbohydrates and related molecules: 14, 14
- Methionine Metabolism: 13, 13
- Threonine and Lysine Metabolism: 13, 22
- Folate Metabolism: 13, 16
- Aromatic Compound degradation: 11, 10
- Pyruvate metabolism: 11, 14
- Murein Biosynthesis: 11, 6
- Pentose phosphate pathway: 11, 20
- Vitamins and Cofactor Biosynthesis: 10, 8
- Glycine and Serine Metabolism: 10, 13
- Transport, Outer Membrane: 9, 2
- Citric Acid Cycle: 9, 15
- PHAs Metabolism: 8, 1
- Cysteine Metabolism: 8, 16
- Alanine and Aspartate Metabolism: 8, 9
- Fatty Acid Metabolism: 8, 7
- Aromatic Compounds Degradation, B Ketoadipate pathway: 7, 5
- Amino acids and related molecules: 7, 6
- Aromatic Compounds Degradation, Toluene Pathway: 6, 3
- Redox Metabolism: 6, 6
- Sulfur metabolism: 6, 3
- Lysine metabolism: 6, 4
- Xylan Metabolism: 6, 3
- Anaplerotic Reactions: 6, 7
- Tyrosine metabolism: 5, 5
- 4 hydroxyphenylacetate catabolism: 5, 2
- Lipids: 5, 4
- Central Metabolism: 5, 9
- Glucan Metabolism: 5, 3
- Glutamate metabolism: 5, 7
- Nitrogen metabolism: 5, 4
- Nucleotides and nucleic acids: 4, 1
- TCA cycle: 4, 7
- Amino Acid Metabolism: 4, 6
- Methylglyoxal Metabolism: 4, 6
- Polyprenyl Metabolism: 4, 1
- Valine, leucine and isoleucine degradation: 4, 3
- Fructose and mannose metabolism: 4, 2
- Fatty Acid Degradation: 3, 4
- Propanoate metabolism: 3, 6
- Nucleotide Metabolism: 3, 3
- Glycerolipid metabolism: 3, 6
- ATP-driven transport: 3, 15
- Starch and sucrose metabolism: 3, 3
- Membrane bioenergetics: 3, 2
- Pyrimidine metabolism: 3, 2
- Fatty acid activation: 3, 4
- Phosphate and sulfur: 3, 1
- Energy Metabolism: 3, 1
- Galactose metabolism: 3, 1
- Glyoxylate and dicarboxylate metabolism: 3, 8
- Glycine, serine, alanine, and threonine metabolism: 3, 5
- Mannan Metabolism: 3, 1
- Pentose and glucuronate interconversions: 3, 2
- Glycolysis: 2, 2
- Nucleotides: 2, 3
- Purine synthesis: 2, 1
- Purine metabolism: 2, 2
- Other Amino Acid Metabolism: 2, 1
- Glycine, serine and threonine metabolism: 2, 4
- Butanoate metabolism: 2, 2
- Riboflavin metabolism: 2, 3
- Glyoxylate Metabolism: 2, 2
- Putative Transporters: 2, 0
- Laminarine Metabolism: 2, 2
- Mannitol Metabolism: 2, 1
- Sugar Metabolism: 2, 2
- NAD Metabolism: 2, 2
- Biomass and maintenance functions: 2, 4
- Gluconeogenesis: 2, 5
- Benzoate degradation: 1, 2
- Urea cycle and metabolism of amino groups: 1, 1
- Aminosugars metabolism: 1, 1
- Transport of unknown mechanism: 1, 0
- Thiamine metabolism: 1, 1
- Coenzymes and prosthetic groups: 1, 1
- IMP Biosynthesis: 1, 3
- Ubiquinone Biosynthesis: 1, 1
- Alternate Carbon and Nitrogen source, Amines and Polyamines Metabolism: 1, 3
- Methanogenesis: 1, 3
- Folate biosynthesis: 1, 0
- Cellulose Metabolism: 1, 1
- Iron uptake and metabolism: 1, 0
- Photosynthesis: 1, 0
- Respiratory chain: 1, 2
- One carbon pool by folate: 1, 1
- Glutathione metabolism: 1, 1
- Terpenoid backbone biosynthesis: 1, 1
- Channel-type facilitator: 1, 5
- Inositol phosphate metabolism: 1, 4
- 1 2 Propanediol Catabolism: 1, 1
- Inositol Metabolism: 1, 1
- Nicotinate and nicotinamide metabolism: 1, 1
- Other: 1, 0
- Nitrite metabolism: 1, 1
- Photorespiration/Glyoxylate Degredation: 1, 0
- Aromatic Acid Breakdown: 1, 2
- Respiration: 1, 1
- CoA Biosynthesis: 1, 1
- Vitamin B6 metabolism: 1, 1
- Pyridoxine Metabolism: 1, 1
- Raffinose Metabolism: 1, 0
- Alternate Carbon source: 1, 0
- Secondary transporters: 1, 1
- Cofactor Metabolism: 1, 1
- Alanine, aspartate and glutamate metabolism: 1, 1
- Oxidoreduction of electron transfer metabolites: 1, 1
- Lipopolysaccharide biosynthesis: 1, 1
- Cofactor and Prosthetic Group Metabolism: 1, 3
- Tryptophan metabolism: 1, 3

Biomass reaction Biomass reaction: 0.000215957 10-Formyltetrahydrofolate + 0.497466 L-Alanine + 0.000215957 S-Adenosyl-L-methionine + 0.286451 L-Arginine + 0.233442 L-Asparagine + 0.233442 L-Aspartate + 52.4155 ATP + 0.00504062 Calcium + 0.00504062 Chloride + 0.000557809 Coenzyme A + 9.68419e-05 Co2+ + 0.129292 CTP + 0.000686609 Cu2+ + 0.0886878 L-Cysteine + 0.0253397 DATP + 0.0261638 DCTP + 0.0261638 DGTP + 0.0253397 DTTP + 0.000215957 Flavin adenine dinucleotide oxidized + 0.00650293 Fe2+ + 0.00756142 Fe3+ + 0.254849 L-Glutamine + 0.254849 L-Glutamate + 0.59329 Glycine + 0.208303 GTP + 47.0666 H2O + 0.0917461 L-Histidine + 0.281354 L-Isoleucine + 0.189029 Potassium + 0.436303 L-Leucine + 0.332324 L-Lysine + 0.148832 L-Methionine + 0.00840103 Magnesium + 0.000215957 5,10-Methylenetetrahydrofolate + 0.000669178 Mn2+ + 9.68419e-05 Menaquinol 8 + 0.00177318 Nicotinamide adenine dinucleotide + 0.000432883 Nicotinamide adenine dinucleotide phosphate + 0.179414 L-Phenylalanine + 0.214074 L-Proline + 0.000215957 Pyridoxal 5'-phosphate + 0.000215957 Riboflavin + 0.208977 L-Serine + 0.004201 Sulfate + 0.000215957 5,6,7,8-Tetrahydrofolate + 0.000215957 Thiamine diphosphate + 0.245675 L-Threonine + 0.0550478 L-Tryptophan + 0.133541 L-Tyrosine + 0.0968419 Undecaprenyl-diphospho-N-acetylmuramoyl-(N-acetylglucosamine)-L-ala-D-glu-meso-2,6-diaminopimeloyl-D-ala-D-ala + 0.139553 UTP + 0.409798 L-Valine + 0.000330231 Zinc => 52.2462 ADP + 52.2462 H+ + 52.242 Phosphate + 0.749462 Diphosphate